Organism: Lentzea guizhouensis. Proteins placed by automatic annotation (unreviewed entries).

Sub-pathway: XMP from IMP
Step 1 of 1: IMP dehydrogenase (EC 1.1.1.205). Genes: guaB (BBK82_17965, A0A1B2HIW9)
  IMP + NAD(+) + H2O = XMP + NADH + H(+) [RHEA:11708]

Pathway: XMP biosynthesis via de novo pathway (purine metabolism) in Lentzea guizhouensis.
